Nicotinate and nicotinamide metabolism - Sulfobacillus acidophilus TPY
KEGG pathway say00760
Organism: Sulfobacillus acidophilus TPY (Prokaryotes > Bacteria > Clostridia > Sulfobacillus)
Derived from the reference map by orthology, which does not show that the pathway is active here.
Class: Metabolism > Metabolism of cofactors and vitamins

NAD biosynthesis, aspartate => quinolinate => NAD (module M00115, complete in this genome):
1) L-Aspartate => Iminoaspartate. L-Aspartate + Oxygen <=> Iminoaspartate + Hydrogen peroxide (R00481, EC 1.4.3.16). Catalysed by L-aspartate oxidase: nadB (TPY_3408).
2) Iminoaspartate => Quinolinate. Quinolinate + 2 H2O + Orthophosphate <=> Iminoaspartate + Glycerone phosphate (R04292, EC 2.5.1.72). Catalysed by quinolinate synthase: nadA (TPY_3407).
3) Quinolinate => Nicotinate D-ribonucleotide. Nicotinate D-ribonucleotide + Diphosphate + CO2 <=> Quinolinate + 5-Phospho-alpha-D-ribose 1-diphosphate (R03348, EC 2.4.2.19). Catalysed by nicotinate-nucleotide pyrophosphorylase (carboxylating): nadC (TPY_3409).
4) Nicotinate D-ribonucleotide <=> Deamino-NAD+. ATP + Nicotinate D-ribonucleotide <=> Diphosphate + Deamino-NAD+ (R03005, EC 2.7.7.18). Catalysed by nicotinate-nucleotide adenylyltransferase: nadD (TPY_0659).
5) Deamino-NAD+ => NAD+. ATP + Deamino-NAD+ + L-Glutamine + H2O <=> AMP + Diphosphate + NAD+ + L-Glutamate (R00257, EC 6.3.5.1). Catalysed by NAD+ synthase (glutamine-hydrolysing): nadE (TPY_3512).

Further reactions:
- (2R,3S)-2,3-Dimethylmalate <=> Propanoate + Pyruvate (R01355, EC 4.1.3.32). Catalysed by 2,3-dimethylmalate lyase: prpB (TPY_1957).
- Nicotinate D-ribonucleotide => Nicotinate D-ribonucleoside. Nicotinate D-ribonucleotide + H2O <=> Nicotinate D-ribonucleoside + Orthophosphate (R03346, EC 3.1.3.5). Catalysed by 5'/3'-nucleotidase: surE (TPY_1187), surE (TPY_1746).
- Nicotinamide => Nicotinate. Nicotinamide + H2O <=> Nicotinate + Ammonia (R01268, EC 3.5.1.19). Catalysed by nicotinamidase/pyrazinamidase: pncA (TPY_1487).
- Nicotinamide D-ribonucleotide <=> NAD+. ATP + Nicotinamide D-ribonucleotide <=> Diphosphate + NAD+ (R00137, EC 2.7.7.18). Catalysed by nicotinate-nucleotide adenylyltransferase: nadD.
- NAD+ => NADP+. ATP + NAD+ <=> ADP + NADP+ (R00104, EC 2.7.1.23). Catalysed by NAD+ kinase: TPY_3287.
- NAD+ <=> NADP+. NADPH + NAD+ + H+ <=> NADP+ + NADH + H+ (R13176, EC 7.1.1.1). Catalysed by proton-translocating NAD(P)+ transhydrogenase subunit alpha: TPY_3426, pntA (TPY_3427); proton-translocating NAD(P)+ transhydrogenase subunit beta: pntB (TPY_3425).
- Nicotinamide D-ribonucleotide => Nicotinamide-beta-riboside. Nicotinamide D-ribonucleotide + H2O <=> Nicotinamide-beta-riboside + Orthophosphate (R02323, EC 3.1.3.5). Catalysed by 5'/3'-nucleotidase: surE.

Compounds on the reference map, across all species:
NAD+; NADP+; Pyruvate; L-Aspartate; Glycerone phosphate; Fumarate; Nicotinamide; Propanoate; Succinate semialdehyde; Nicotinate; Nicotinamide D-ribonucleotide; Deamino-NAD+; 2,3-Dimethylmaleate; N-Methylnicotinate; 6-Hydroxynicotinate; (S)-6-Hydroxynicotine; 2,5-Dihydroxypyridine; Nicotinate D-ribonucleotide; 6-Hydroxypseudooxynicotine; Maleic acid; Maleamate; Methylitaconate; 1-Methylnicotinamide; 2-Methyleneglutarate; (R)-6-Hydroxynicotine; 2,6-Dihydroxypyridine; Nicotinamide-beta-riboside; 2,3,6-Trihydroxypyridine; (2R,3S)-2,3-Dimethylmalate; Quinolinate; 6-Oxo-1,4,5,6-tetrahydronicotinate; Nicotinurate; Iminoaspartate; Nicotinate D-ribonucleoside; N1-Methyl-2-pyridone-5-carboxamide; N1-Methyl-4-pyridone-5-carboxamide; 1-Methylpyrrolinium; 2,6-Dihydroxynicotinate; 2,6-Dihydroxypseudooxynicotine; 4-Methylaminobutyrate; (R,S)-Nicotine; 2,6-Dihydroxy-N-methylmyosmine; Blue pigment; 2-Formylglutarate; (S)-2-(Hydroxymethyl)glutarate; N-Formylmaleamic acid; 6-Hydroxy-3-succinoylpyridine

Modules complete in this genome:
- NAD biosynthesis, aspartate => quinolinate => NAD (M00115)
